EMBL GEMs Sodalis praecaptivus HS1: Histidine metabolism
Organism: Sodalis praecaptivus HS1
16 reactions and 16 genes.
The model file names no subsystems; reactions are grouped by the subsystem or pathway that their identifiers have in BiGG, VMH, KEGG or MetaCyc, so a group may be only a fragment of its pathway.

- Allantoate + H2O <=> (-)-Ureidoglycolate + Urea in the cytosol. Allantoate amidinohydrolase  reversible (EC 3.5.3.4), encoded by WP_025421946.1.
- ATP + Alpha-D-Ribose 5-phosphate <=> AMP + H+ + 5-Phospho-alpha-D-ribose 1-diphosphate in the cytosol. Phosphoribosylpyrophosphate synthetase (EC 2.7.6.1), encoded by WP_025422296.1.
- ATP + 5-Phospho-alpha-D-ribose 1-diphosphate => Diphosphate + 1-(5-Phosphoribosyl)-ATP in the cytosol. ATP phosphoribosyltransferase (EC 2.4.2.17), encoded by WP_025421675.1.
- H2O + 1-(5-Phosphoribosyl)-ATP => H+ + Diphosphate + 1-(5-Phosphoribosyl)-AMP in the cytosol. Phosphoribosyl-ATP pyrophosphatase (EC 3.6.1.31), encoded by WP_025421668.1.
- H2O + 1-(5-Phosphoribosyl)-AMP => 1-(5-Phosphoribosyl)-5-[(5-phosphoribosylamino)methylideneamino]imidazole-4-carboxamide in the cytosol. Phosphoribosyl-AMP cyclohydrolase (EC 3.5.4.19), encoded by WP_025421668.1.
- 1-(5-Phosphoribosyl)-5-[(5-phosphoribosylamino)methylideneamino]imidazole-4-carboxamide <=> 5-[(5-phospho-1-deoxyribulos-1-ylamino)methylideneamino]-1-(5-phosphoribosyl)imidazole-4-carboxamide in the cytosol. 1-(5-phosphoribosyl)-5-[(5-phosphoribosylamino)methylideneamino)imidazole-4-carboxamide isomerase (EC 5.3.1.16), encoded by WP_025421670.1.
- L-Glutamine + 5-[(5-phospho-1-deoxyribulos-1-ylamino)methylideneamino]-1-(5-phosphoribosyl)imidazole-4-carboxamide => 5-Amino-1-(5-Phospho-D-ribosyl)imidazole-4-carboxamide + D-erythro-1-(Imidazol-4-yl)glycerol 3-phosphate + L-Glutamate + H+ in the cytosol. Imidazole-glycerol-3-phosphate synthase (EC 4.1.3.-), encoded by WP_025421669.1 and WP_025421671.1.
- D-erythro-1-(Imidazol-4-yl)glycerol 3-phosphate => H2O + 3-(Imidazol-4-yl)-2-oxopropyl phosphate in the cytosol. Imidazoleglycerol-phosphate dehydratase (EC 4.2.1.19), encoded by WP_025421672.1.
- L-Glutamate + 3-(Imidazol-4-yl)-2-oxopropyl phosphate => 2-Oxoglutarate + L-Histidinol phosphate in the cytosol. Histidinol-phosphate transaminase (EC 2.6.1.9), encoded by WP_025421673.1.
- H2O + L-Histidinol phosphate => L-Histidinol + Phosphate in the cytosol. Histidinol-phosphatase (EC 3.1.3.15), encoded by WP_025421672.1.
- H2O + L-Histidinol + 2 NAD+ => 3 H+ + L-Histidine + 2 NADH in the cytosol. Histidinol dehydrogenase (EC 1.1.1.23), encoded by WP_025421674.1.
- L-Histidine => Ammonium + Urocanate in the cytosol. Histidase r (EC 4.3.1.3), encoded by WP_025422346.1 or WP_025424296.1.
- H2O + Urocanate => 4-Imidazolone-5-propanoate in the cytosol. Urocanase (EC 4.2.1.49), encoded by WP_025422345.1.
- H2O + 4-Imidazolone-5-propanoate => H+ + N-Formimidoyl-L-glutamate in the cytosol. Imidazolonepropionase (EC 3.5.2.7), encoded by WP_025422350.1.
- 2 H+ + H2O + N-Formimidoyl-L-glutamate => Ammonia + N-Formyl-L-glutamate in the cytosol. FORGLUIH (EC 3.5.3.13), encoded by WP_025422348.1.
- H2O + N-Formyl-L-glutamate => Formate + L-Glutamate + 2 H+ in the cytosol. N-Formyl-L-glutamate amidohydrolase (EC 3.5.1.68), encoded by WP_025422351.1.

Genes: WP_025421946.1, WP_025421675.1, WP_025422348.1, WP_025422346.1, WP_025424296.1, WP_025421674.1, WP_025421672.1, WP_025421673.1, WP_025421669.1, WP_025421671.1, WP_025422350.1, WP_025422351.1, WP_025421668.1, WP_025421670.1, WP_025422296.1, WP_025422345.1